One subsystem of Gut microbiome atlas model msp_1819, a genome-scale metabolic model of unclassified Lachnospiraceae (metagenomic species pangenome msp_1819): 12 reactions.
The model file names no subsystems; reactions are grouped by the subsystem or pathway that their identifiers have in BiGG, VMH, KEGG or MetaCyc, so a group may be only a fragment of its pathway.

- 2 Cytochrome c3+ + L-Lactate => Pyruvate + 2 H+ + 2 Cytochrome c2+ in the cytosol. (S)-Lactate:ferricytochrome-c 2-oxidoreductase (EC 1.1.2.3), no gene assigned.
- O2 + Phosphate + Pyruvate + 2 H+ => CO2 + H2O2 + Acetylphosphate in the cytosol. Pyruvate:oxygen 2-oxidoreductase (phosphorylating) (EC 1.2.3.3), no gene assigned.
- H2O + Acetylphosphate => Phosphate + Acetate + 2 H+ in the cytosol. Acetyl phosphate phosphohydrolase (EC 3.6.1.7), no gene assigned.
- CoA + Pyruvate => Acetyl-CoA + Formate in the cytosol. Acetyl-CoA:formate C-acetyltransferase (EC 2.3.1.54), no gene assigned.
- NAD + L-Malate <=> NADH + CO2 + Pyruvate in the cytosol. (S)-Malate:NADP+ oxidoreductase(oxaloacetate-decarboxylating) (EC 1.1.1.38, 1.1.1.39, 1.1.1.40, 4.1.1.3), no gene assigned.
- NADP + L-Malate <=> NADPH + CO2 + Pyruvate in the cytosol. (S)-Malate:NADP+ oxidoreductase(oxaloacetate-decarboxylating) (EC 1.1.1.38, 1.1.1.39, 1.1.1.40, 4.1.1.3), no gene assigned.
- NADH + Pyruvate + H+ => NAD + D-Lactate in the cytosol. (R)-Lactate:NAD+ oxidoreductase (EC 1.1.1.28), no gene assigned.
- PPi + AMP + Phosphoenolpyruvate => ATP + Phosphate + Pyruvate + H+ in the cytosol. ATP:pyruvate,orthophosphate phosphotransferase (EC 2.7.9.1), no gene assigned.
- Oxaloacetate + H+ => CO2 + Pyruvate in the cytosol. Oxaloacetate carboxy-lyase (EC 4.1.1.3), no gene assigned.
- H2O + (R)-S-Lactoylglutathione => GSH + H+ + D-Lactate in the cytosol. S-(2-Hydroxyacyl)glutathione hydrolase (EC 3.1.2.6), no gene assigned.
- Phosphoenolpyruvate + NDP => Pyruvate + NTP in the cytosol. NTP:pyruvate O2-phosphotransferase (EC 2.7.1.40), no gene assigned.
- (R)-S-Lactoylglutathione => GSH + 2-Oxopropanal in the cytosol. (R)-S-Lactoylglutathione methylglyoxal-lyase (isomerizing) (EC 4.4.1.5), no gene assigned.

Subsystem: Pyruvate metabolism